Path2Models BMID000000140910: genome-scale metabolic model of Physcomitrella patens subsp. patens
Generated automatically from KEGG and MetaCyc with the SuBliMinaL Toolbox for the Path2Models project (PMID 24180668). The file also holds 1365 placeholder transport steps without genes, one for each metabolite, which are not listed.

The model has 1442 reactions, 2672 metabolites and 1546 genes. Metabolites by compartment: intracellular 1320, extracellular 1319, biomass 33.
The model assigns no subsystems; reactions are grouped by the KEGG pathway of their KEGG reaction, so a group may be only a fragment of its pathway. Arrows are two-way because the pipeline did not curate directions.

Subsystems (reactions, genes):
- Purine metabolism: 86, 145
- Pyrimidine metabolism: 77, 111
- Fatty acid biosynthesis: 53, 57
- Amino sugar and nucleotide sugar metabolism: 49, 108
- Arginine and proline metabolism: 48, 64
- Porphyrin and chlorophyll metabolism: 45, 55
- Glycerophospholipid metabolism: 44, 65
- Glycolysis / Gluconeogenesis: 43, 160
- Cysteine and methionine metabolism: 41, 55
- Carotenoid biosynthesis: 41, 22
- Steroid biosynthesis: 38, 25
- Pyruvate metabolism: 36, 112
- Valine, leucine and isoleucine degradation: 33, 61
- Glycine, serine and threonine metabolism: 32, 66
- Alanine, aspartate and glutamate metabolism: 32, 52
- Fatty acid degradation: 31, 39
- Terpenoid backbone biosynthesis: 31, 47
- Phenylalanine, tyrosine and tryptophan biosynthesis: 31, 40
- Starch and sucrose metabolism: 30, 113
- Fatty acid elongation: 29, 35
- N-Glycan biosynthesis: 29, 40
- Inositol phosphate metabolism: 27, 46
- Glyoxylate and dicarboxylate metabolism: 27, 77
- Ubiquinone and other terpenoid-quinone biosynthesis: 27, 34
- Galactose metabolism: 26, 43
- Tyrosine metabolism: 26, 31
- Phenylpropanoid biosynthesis: 26, 47
- Citrate cycle (TCA cycle): 25, 78
- Carbon fixation in photosynthetic organisms: 24, 105
- Valine, leucine and isoleucine biosynthesis: 24, 18
- Aminoacyl-tRNA biosynthesis: 24, 48
- Carbon fixation pathways in prokaryotes: 23, 100
- Glutathione metabolism: 23, 62
- Reactions with no subsystem: 23, 101
- Methane metabolism: 22, 127
- One carbon pool by folate: 22, 28
- Pantothenate and CoA biosynthesis: 22, 28
- Folate biosynthesis: 22, 16
- Pentose phosphate pathway: 21, 69
- Ascorbate and aldarate metabolism: 20, 36
- Fructose and mannose metabolism: 19, 66
- Glycerolipid metabolism: 19, 39
- alpha-Linolenic acid metabolism: 19, 18
- Sphingolipid metabolism: 19, 19
- Butanoate metabolism: 18, 51
- Nicotinate and nicotinamide metabolism: 18, 17
- Propanoate metabolism: 17, 28
- Tryptophan metabolism: 17, 29
- Lysine degradation: 16, 28
- beta-Alanine metabolism: 16, 33
- Phenylalanine metabolism: 15, 53
- Lysine biosynthesis: 15, 16
- Various types of N-glycan biosynthesis: 15, 25
- Biosynthesis of unsaturated fatty acids: 14, 49
- Cyanoamino acid metabolism: 14, 22
- Sulfur metabolism: 12, 24
- Histidine metabolism: 12, 21
- Selenocompound metabolism: 12, 21
- Thiamine metabolism: 12, 15
- Biotin metabolism: 12, 18
- Nitrogen metabolism: 11, 25
- Flavonoid biosynthesis: 11, 7
- Pentose and glucuronate interconversions: 10, 32
- Ether lipid metabolism: 10, 25
- Glycosylphosphatidylinositol(GPI)-anchor biosynthesis: 9, 14
- Riboflavin metabolism: 9, 6
- Vitamin B6 metabolism: 9, 13
- Arachidonic acid metabolism: 7, 10
- Lipopolysaccharide biosynthesis: 7, 7
- Caffeine metabolism: 6, 3
- Taurine and hypotaurine metabolism: 6, 25
- Stilbenoid, diarylheptanoid and gingerol biosynthesis: 6, 4
- Glycosaminoglycan degradation: 6, 7
- Steroid hormone biosynthesis: 6, 2
- Cutin, suberine and wax biosynthesis: 5, 4
- Isoquinoline alkaloid biosynthesis: 5, 12
- Tropane, piperidine and pyridine alkaloid biosynthesis: 5, 10
- Chloroalkane and chloroalkene degradation: 5, 11
- C5-Branched dibasic acid metabolism: 4, 8
- Streptomycin biosynthesis: 4, 19
- Glycosphingolipid biosynthesis - ganglio series: 4, 2
- Lipoic acid metabolism: 4, 4
- Sesquiterpenoid and triterpenoid biosynthesis: 4, 3
- Diterpenoid biosynthesis: 4, 2
- Benzoate degradation: 3, 4
- Synthesis and degradation of ketone bodies: 3, 6
- Insect hormone biosynthesis: 3, 3
- D-Glutamine and D-glutamate metabolism: 3, 14
- Glucosinolate biosynthesis: 3, 4
- Betalain biosynthesis: 3, 5
- Styrene degradation: 3, 4
- Linoleic acid metabolism: 3, 7
- Glycosphingolipid biosynthesis - globo series: 3, 3
- Brassinosteroid biosynthesis: 3, 2
- Caprolactam degradation: 2, 2
- Other types of O-glycan biosynthesis: 2, 3
- Zeatin biosynthesis: 2, 3
- Glycosaminoglycan biosynthesis - heparan sulfate / heparin: 2, 1
- Chlorocyclohexane and chlorobenzene degradation: 2, 1
- Retinol metabolism: 2, 6
- Aminobenzoate degradation: 1, 2
- Biosynthesis of siderophore group nonribosomal peptides: 1, 1
- Novobiocin biosynthesis: 1, 6
- Atrazine degradation: 1, 1
- Indole alkaloid biosynthesis: 1, 2
- Benzoxazinoid biosynthesis: 1, 1
- Tetracycline biosynthesis: 1, 8
- Aflatoxin biosynthesis: 1, 8
- Phosphonate and phosphinate metabolism: 1, 2
- Peptidoglycan biosynthesis: 1, 1
- Fluorobenzoate degradation: 1, 1
- Butirosin and neomycin biosynthesis: 1, 9
- Biosynthesis of ansamycins: 1, 3
- Geraniol degradation: 1, 3
- Limonene and pinene degradation: 1, 6

Biomass reaction BIOMASS_REACTION: glycine + L-tyrosine zwitterion + L-aspartate(1-) + L-lysinium(1+) + L-threonine zwitterion + L-isoleucine zwitterion + L-leucine zwitterion + L-valine zwitterion + L-argininium(1+) + L-asparagine zwitterion + glutamate(1-) + L-glutamine zwitterion + L-proline + L-histidine zwitterion + L-alanine zwitterion + L-serine + L-cysteine zwitterion + L-methionine zwitterion + L-phenylalanine + L-tryptophan zwitterion + AMP + GMP(3-) + CMP + UMP(2-) + dAMP + dGMP(2-) + dCMP(2-) + dTMP + glycogen + ATP => ADP + phosphate + biomass